A KEGG organism pathway
Organism: Aquitalea magnusonii (Prokaryotes > Bacteria > Betaproteobacteria > Aquitalea)
The steps and any description are KEGG's general ones. This genome's genes are matched to them by orthology.

[Reactions]
  L-Methionine => S-Adenosyl-L-methionine. Orthophosphate + Diphosphate + S-Adenosyl-L-methionine <=> ATP + L-Methionine + H2O (R00177, EC 2.5.1.6). Catalysed by S-adenosylmethionine synthetase: DLM_0066.
  cis-beta-D-Glucosyl-2-hydroxycinnamate => cis-2-Hydroxycinnamate. cis-beta-D-Glucosyl-2-hydroxycinnamate + H2O <=> cis-2-Hydroxycinnamate + D-Glucose (R04998, EC 3.2.1.21). Catalysed by beta-glucosidase: DLM_2822.
  3-Dehydroshikimate => 3,5-Dehydroshikimate. 3-Dehydroshikimate + NADP+ <=> 3,5-Dehydroshikimate + NADPH + H+ (R12885, EC 1.1.1.25). Catalysed by shikimate dehydrogenase: DLM_3078.

This pathway is Biosynthesis of various plant secondary metabolites - Aquitalea magnusonii.
KEGG pathway amah00999
Class: Metabolism > Biosynthesis of other secondary metabolites
